MapMan bin: RNA processing > pre-mRNA splicing > intron-lariat-RNA degrading
Species: Coffea canephora
Database: MapMan bin assignment (PLAZA 5.0)
Identifier: 16.2.8
Parent bin: RNA processing > pre-mRNA splicing
Child terms with annotated genes: RNA processing > pre-mRNA splicing > intron-lariat-RNA degrading > intron-lariat-RNA degrading enzyme (DBR1) (1)

RNA processing > pre-mRNA splicing > intron-lariat-RNA degrading > intron-lariat-RNA degrading enzyme (DBR1) (1):
Cc00_g23510
